Lysine biosynthesis in Candidate division SR1 bacterium Aalborg AAW-1

Genome GCA_001007975.1 (Other_Bacteria); 1 of 12 orthologous groups present.

- LysX, LysW-2-aminoadipate ligase (COG0189; EC 6.3.2.43): XF24_00992 (AKH33315.1, 821 aa)
Not found in this genome: MetL1 (COG0527), Asd (COG0136), DapA (COG0329), DapB (COG0289), DapD (COG2171), AbgB (COG1473), DapF (COG0253), LysA (COG0019), ARO8 (COG1167), Lys2b (COG3320), Saccharopine reductase (COG1748)
